Organism: Streptomyces coelicoflavus. Proteins placed by automatic annotation (unreviewed entries).

Member: ribonucleoside-diphosphate reductase (EC 1.17.4.1). Genes: G3I46_23180 (A0A6N9UND0), G3I46_23185 (A0A6N9UWC0)
  a 2'-deoxyribonucleoside 5'-diphosphate + [thioredoxin]-disulfide + H2O = a ribonucleoside 5'-diphosphate + [thioredoxin]-dithiol [RHEA:23252]

Pathway: DNA replication (genetic information processing) in Streptomyces coelicoflavus.
